A KEGG organism pathway
Organism: Saccharomyces eubayanus (Eukaryotes > Fungi > Ascomycetes > Saccharomycetes)
Derived from the reference map by orthology, which does not show that the pathway is active here.

Genes:
DI49_5123: ISW2-like protein [K11654; EC 5.6.2.-]
DI49_1269: ISW1-like protein [K11654; EC 5.6.2.-]
DI49_0315: DPB4-like protein [K02326; EC 2.7.7.7]
DI49_1220: MSI1-like protein [K10752]
DI49_1337: HAT2-like protein [K10752]
DI49_4422: RPD3-like protein [K06067; EC 3.5.1.98]
DI49_1312: SNF5-like protein [K11648]
DI49_1826: INO80-like protein [K11665; EC 5.6.2.-]
DI49_1349: IES6-like protein [K11667]
DI49_0380: RVB1-like protein [K04499; EC 5.6.2.4]
DI49_5233: RVB2-like protein [K11338; EC 5.6.2.3]
DI49_4671: ARP5-like protein [K11672]
DI49_4975: ARP8-like protein [K11673]
DI49_1641: IES1-like protein [K11675]
DI49_4529: IES2-like protein [K11676]
DI49_3580: IES3-like protein [K11677]
DI49_5020: IES4-like protein [K11678]
DI49_1498: IES5-like protein [K11679]
DI49_5334: TAF14-like protein [K03140]
DI49_1052: NHP10-like protein [K11680]
DI49_2937: ARP4-like protein [K11400]
DI49_0514: SWR1-like protein [K11661; EC 5.6.2.-]
DI49_1967: SWC4-like protein [K11324]
DI49_4625: YAF9-like protein [K11341]
DI49_0649: VPS72-like protein [K11664]
DI49_2391: HTZ1-like protein [K11251]
DI49_0179: HTA2-like protein [K11251]
DI49_0407: HTA1-like protein [K11251]
DI49_3612: ARP6-like protein [K11662]
DI49_4050: VPS71-like protein [K11663]
DI49_2504: TRA1-like protein [K08874]
DI49_5480: EAF3-like protein [K11339]
DI49_1630: EPL1-like protein [K11322]
DI49_3091: EAF6-like protein [K11344]
DI49_5066: ESA1-like protein [K11304; EC 2.3.1.48]

This pathway is ATP-dependent chromatin remodeling - Saccharomyces eubayanus.
KEGG pathway seub03082
Class: Genetic Information Processing > Chromosome
